GMP biosynthesis in Vibrio ordalii FS-238

Class: Purine metabolism. Proteins placed by automatic annotation (unreviewed entries).

Sub-pathway: GMP from XMP (L-Gln route)
Step 1 of 1: GMP synthase (glutamine-hydrolyzing) (EC 6.3.5.2). Genes: guaA (A1QS_00260, A0A853R851)
  XMP + L-glutamine + ATP + H2O = GMP + L-glutamate + AMP + diphosphate + 2 H(+) [RHEA:11680]
